Organism: Rubrivirga marina. Proteins placed by automatic annotation (unreviewed entries).

Sub-pathway: sulfite from sulfate
Step 1 of 3: sulfate adenylyltransferase (EC 2.7.7.4); adenylyl-sulfate kinase (EC 2.7.1.25). Genes: cysN (BSZ37_16440, A0A271J5L0), cysC (BSZ37_05585, A0A271J5Z5)
  sulfate + ATP + H(+) = adenosine 5'-phosphosulfate + diphosphate [RHEA:18133]
  adenosine 5'-phosphosulfate + ATP = 3'-phosphoadenylyl sulfate + ADP + H(+) [RHEA:24152]

Pathway: hydrogen sulfide biosynthesis (sulfur metabolism) in Rubrivirga marina.
